Ether lipid biosynthesis in Pampusana beccarii

Class: Glycerolipid metabolism. Proteins placed by automatic annotation (unreviewed entries).

Member: alkylglycerone-phosphate synthase (EC 2.5.1.26). Genes: Agps_1 (ALOBEC_R00225, A0A7L4G2Q1), Agps_2 (ALOBEC_R00227, A0A7L4G2X1), Agps_0 (ALOBEC_R00223, A0A7L4G3N4)
  a long chain fatty alcohol + a 1-acylglycerone 3-phosphate = a 1-O-alkylglycerone 3-phosphate + a long-chain fatty acid + H(+) [RHEA:36171]
